PSG4: predicted functional interactions
Reactome functional interaction network. Organism: Homo sapiens.

- PSG4 has a predicted functional interaction (classifier score) with PSG1 (0.94), PSG11 (0.93), PSG3 (0.95), PSG7 (0.93).